# Glycerophospholipid metabolism - Rissa tridactyla (black-legged kittiwake)
KEGG pathway rtd00564
Organism: Rissa tridactyla (black-legged kittiwake) (Eukaryotes > Animals > Birds > other Neoaves)
The steps and any description are KEGG's general ones. This genome's genes are matched to them by orthology.
Class: Metabolism > Lipid metabolism

Phosphatidylcholine (PC) biosynthesis, choline => PC (module M00090, complete in this genome):
(1) Choline => Choline phosphate. ATP + Choline <=> ADP + Choline phosphate (R01021, EC 2.7.1.32). Catalysed by choline/ethanolamine kinase: CHKA (128909053), CHKB (128909073).
(2) Choline phosphate => CDP-choline. CTP + Choline phosphate <=> Diphosphate + CDP-choline (R01890, EC 2.7.7.15). Catalysed by choline-phosphate cytidylyltransferase: PCYT1A (128911003), PCYT1B (128916298).
(3) CDP-choline => Phosphatidylcholine. CDP-choline + 1,2-Diacyl-sn-glycerol <=> CMP + Phosphatidylcholine (R01321, EC 2.7.8.2). Catalysed by diacylglycerol cholinephosphotransferase: CHPT1 (128915712); choline/ethanolamine phosphotransferase: CEPT1 (128900386).

Phosphatidylcholine (PC) biosynthesis, PE => PC (module M00091, complete in this genome):
(1) Phosphatidylethanolamine => Phosphatidyl-N-methylethanolamine. S-Adenosyl-L-methionine + Phosphatidylethanolamine <=> S-Adenosyl-L-homocysteine + Phosphatidyl-N-methylethanolamine (R02056, EC 2.1.1.17). Catalysed by phosphatidylethanolamine/phosphatidyl-N-methylethanolamine N-methyltransferase: PEMT (128914068).
(2) Phosphatidyl-N-methylethanolamine => Phosphatidyl-N-dimethylethanolamine. S-Adenosyl-L-methionine + Phosphatidyl-N-methylethanolamine <=> S-Adenosyl-L-homocysteine + Phosphatidyl-N-dimethylethanolamine (R03424, EC 2.1.1.71). Catalysed by phosphatidylethanolamine/phosphatidyl-N-methylethanolamine N-methyltransferase: PEMT.
(3) Phosphatidyl-N-dimethylethanolamine => Phosphatidylcholine. S-Adenosyl-L-methionine + Phosphatidyl-N-dimethylethanolamine <=> S-Adenosyl-L-homocysteine + Phosphatidylcholine (R01320, EC 2.1.1.71). Catalysed by phosphatidylethanolamine/phosphatidyl-N-methylethanolamine N-methyltransferase: PEMT.

Phosphatidylethanolamine (PE) biosynthesis, ethanolamine => PE (module M00092, complete in this genome):
(1) Ethanolamine => Ethanolamine phosphate. ATP + Ethanolamine <=> ADP + Ethanolamine phosphate (R01468, EC 2.7.1.82). Catalysed by ethanolamine kinase: ETNK2 (128900338), ETNK1 (128912631); choline/ethanolamine kinase: CHKA, CHKB.
(2) Ethanolamine phosphate => CDP-ethanolamine. CTP + Ethanolamine phosphate <=> Diphosphate + CDP-ethanolamine (R02038, EC 2.7.7.14). Catalysed by ethanolamine-phosphate cytidylyltransferase: PCYT2 (128917916).
(3) CDP-ethanolamine => Phosphatidylethanolamine. CDP-ethanolamine + 1,2-Diacyl-sn-glycerol <=> CMP + Phosphatidylethanolamine (R02057, EC 2.7.8.1). Catalysed by ethanolaminephosphotransferase: 128905057, SELENOI (128907334); choline/ethanolamine phosphotransferase: CEPT1.

Phosphatidylethanolamine (PE) biosynthesis, PA => PS => PE (module M00093, partly present):
(1) Phosphatidate => CDP-diacylglycerol. CTP + Phosphatidate <=> Diphosphate + CDP-diacylglycerol (R01799, EC 2.7.7.41). Catalysed by phosphatidate cytidylyltransferase: CDS1 (128910651).
(2) CDP-diacylglycerol => Phosphatidylserine. Reaction R01800. No gene is listed for this step.
(3) Phosphatidylserine => Phosphatidylethanolamine. Phosphatidylserine <=> Phosphatidylethanolamine + CO2 (R02055, EC 4.1.1.65). Catalysed by phosphatidylserine decarboxylase: PISD (128917022).

Further reactions:
* Choline => Acetylcholine. Acetyl-CoA + Choline <=> CoA + Acetylcholine (R01023, EC 2.3.1.6). Catalysed by choline O-acetyltransferase: CHAT (128911838).
* Choline phosphate => Choline. Choline phosphate + H2O <=> Choline + Orthophosphate (R06871, EC 3.1.3.75). Catalysed by phosphoethanolamine/phosphocholine phosphatase: PHOSPHO1 (128919148).
* Phosphatidylcholine => Phosphatidate. Phosphatidylcholine + H2O <=> Phosphatidate + Choline (R01310, EC 3.1.4.4). Catalysed by phospholipase D1/2: PLD1 (128911018); phospholipase D3/4: PLD4 (128908631).
* Phosphatidate => 1,2-Diacyl-sn-glycerol. Phosphatidate + H2O <=> 1,2-Diacyl-sn-glycerol + Orthophosphate (R02239, EC 3.1.3.4). Catalysed by phospholipid phosphatase: PLPP2 (128900718), PLPP1 (128902383), PLPP3 (128913992); phosphatidate phosphatase LPIN: LPIN2 (128905338), LPIN1 (128906978), LPIN3 (128916518); diacylglycerol diphosphate phosphatase / phosphatidate phosphatase: PLPP4 (128911410), PLPP5 (128919666).
* 1,2-Diacyl-sn-glycerol => Phosphatidate. ATP + 1,2-Diacyl-sn-glycerol <=> ADP + Phosphatidate (R02240, EC 2.7.1.107). Catalysed by diacylglycerol kinase (ATP): DGKQ (128902360), DGKH (128904988), DGKB (128906045), DGKZ (128908877), DGKD (128910778), 128911850, DGKI (128913492), 128914442, DGKE (128918029).
* Phosphatidylcholine => 1-Acyl-sn-glycero-3-phosphocholine. Phosphatidylcholine + H2O <=> 1-Acyl-sn-glycero-3-phosphocholine + Fatty acid (R01315, EC 3.1.1.4). Catalysed by secretory phospholipase A2: 128901216, PLA2G12A (128909980), PLA2G12B (128911244), PLA2G10 (128913623), PLA2G1B (128917133), PLA2G3 (128917173), 128918314, PLA2G2E (128918315), 128918316, 128918317; phospholipase B1, membrane-associated: PLB1 (128907049); cytosolic phospholipase A2: 128908210, 128908283, PLA2G4F (128908484), 128908604, 128908605, 128908788, 128909339, PLA2G4A (128913754); calcium-independent phospholipase A2: PLA2G6 (128904331).
* 1-Acyl-sn-glycero-3-phosphocholine => Phosphatidylcholine. Acyl-CoA + 1-Acyl-sn-glycero-3-phosphocholine <=> CoA + Phosphatidylcholine (R01318, EC 2.3.1.23). Catalysed by lysophosphatidylcholine acyltransferase / lyso-PAF acetyltransferase: LPCAT1 (128905480), LPCAT2 (128908769); lysophospholipid acyltransferase 5: LPCAT3 (128904226).
* Phosphatidylcholine => 1-Acyl-sn-glycero-3-phosphocholine. Phosphatidylcholine + Sterol <=> 1-Acyl-sn-glycero-3-phosphocholine + Steryl ester (R02114, EC 2.3.1.43). Catalysed by lecithin-cholesterol acyltransferase: LCAT (128909131).
* 1-Acyl-sn-glycero-3-phosphocholine => sn-Glycero-3-phosphocholine. 1-Acyl-sn-glycero-3-phosphocholine + H2O <=> sn-Glycero-3-phosphocholine + Fatty acid (R02746, EC 3.1.1.5). Catalysed by lysophospholipase I: LYPLA1 (128905004); lysophospholipase III: PLA2G15 (128908535); phospholipase B1, membrane-associated: PLB1; lysophospholipid hydrolase: PNPLA6 (128901458), PNPLA7 (128917379).
* sn-Glycero-3-phosphocholine => sn-Glycerol 3-phosphate + Choline. sn-Glycero-3-phosphocholine + H2O <=> Choline + sn-Glycerol 3-phosphate (R01030, EC 3.1.4.2). Catalysed by glycerophosphocholine phosphodiesterase GPCPD1: GPCPD1 (128907476); glycerophosphocholine phosphodiesterase: GDPD5 (128904481).
* sn-Glycerol 3-phosphate <=> Glycerone phosphate. sn-Glycerol 3-phosphate + NAD+ <=> Glycerone phosphate + NADH + H+ (R00842, EC 1.1.1.8). Catalysed by glycerol-3-phosphate dehydrogenase (NAD+): GPD1 (128901230), GPD1L (128905893), 128912864.
* Glycerone phosphate => Acylglycerone phosphate. Acyl-CoA + Glycerone phosphate <=> CoA + Acylglycerone phosphate (R01013, EC 2.3.1.42). Catalysed by glyceronephosphate O-acyltransferase: GNPAT (128906938).
* 1-Acyl-sn-glycerol 3-phosphate => Phosphatidate. Phosphatidate + CoA <=> 1-Acyl-sn-glycerol 3-phosphate + Acyl-CoA (R02241, EC 2.3.1.51). Catalysed by lysophosphatidate acyltransferase: 128912541, AGPAT2 (128917530), 128919509; lysocardiolipin and lysophospholipid acyltransferase: LCLAT1 (128906596); lysophospholipid acyltransferase 1/2: MBOAT1 (128906010), MBOAT2 (128907044); lysophosphatidic acid acyltransferase / lysophosphatidylinositol acyltransferase: AGPAT3 (128900449), AGPAT4 (128906530); lysophosphatidiate acyltransferase: AGPAT5 (128906724).
* sn-Glycerol 3-phosphate <=> Glycerone phosphate. sn-Glycerol 3-phosphate + FAD <=> Glycerone phosphate + FADH2 (R00848, EC 1.1.5.3). Catalysed by glycerol-3-phosphate dehydrogenase: GPD2 (128912765).
* sn-Glycerol 3-phosphate => 1-Acyl-sn-glycerol 3-phosphate. sn-Glycerol 3-phosphate + Acyl-CoA <=> 1-Acyl-sn-glycerol 3-phosphate + CoA (R00851, EC 2.3.1.15). Catalysed by glycerol-3-phosphate O-acyltransferase 1/2: GPAT2 (128900093), GPAM (128910924); glycerol-3-phosphate O-acyltransferase 3/4: 128909798, 128910460, GPAT4 (128919569).
* CDP-glycerol => sn-Glycerol 3-phosphate. CDP-glycerol + H2O <=> CMP + sn-Glycerol 3-phosphate (R00855, EC 3.6.1.16). Catalysed by manganese-dependent ADP-ribose/CDP-alcohol diphosphatase: ADPRM (128917755).
* Phosphatidylcholine => Phosphatidylserine. Phosphatidylcholine + L-Serine <=> Phosphatidylserine + Choline (R07377). Catalysed by phosphatidylserine synthase 1: PTDSS1 (128905274).
* Phosphatidylserine => 2-Acyl-sn-glycero-3-phosphoserine. Phosphatidylserine + H2O <=> 2-Acyl-sn-glycero-3-phosphoserine + Fatty acid (R04034, EC 3.1.1.111). Catalysed by phosphatidylserine sn-1 acylhydrolase: PLA1A (128908234).
* 2-Acyl-sn-glycero-3-phosphocholine => sn-Glycero-3-phosphocholine. 2-Acyl-sn-glycero-3-phosphocholine + H2O <=> sn-Glycero-3-phosphocholine + Fatty acid (R02747, EC 3.1.1.5). Catalysed by lysophospholipase II: LYPLA2 (128918874); phospholipase B1, membrane-associated: PLB1; lysophospholipid hydrolase: PNPLA6, PNPLA7.
* Phosphatidylethanolamine => Phosphatidate. Phosphatidylethanolamine + H2O <=> Ethanolamine + Phosphatidate (R02051, EC 3.1.4.4). Catalysed by phospholipase D1/2: PLD1; phospholipase D3/4: PLD4.
* Phosphatidylethanolamine => Ethanolamine phosphate + 1,2-Diacyl-sn-glycerol. Phosphatidylethanolamine + H2O <=> 1,2-Diacyl-sn-glycerol + Ethanolamine phosphate (R02052, EC 3.1.4.62). Catalysed by sphingomyelin synthase / ceramide phosphoethanolamine synthase / phosphatidylethanolamine phospholipase C: SGMS2 (128910440), SGMS1 (128911675); ceramide phosphoethanolamine synthase / phosphatidylethanolamine phospholipase C: SAMD8 (128911331).
* Ethanolamine phosphate => Acetaldehyde. Ethanolamine phosphate + H2O <=> Acetaldehyde + Ammonia + Orthophosphate (R00748, EC 4.2.3.2). Catalysed by ethanolamine-phosphate phospho-lyase: ETNPPL (128910423).
* Ethanolamine phosphate => Ethanolamine. Ethanolamine phosphate + H2O <=> Ethanolamine + Orthophosphate (R06870, EC 3.1.3.75). Catalysed by phosphoethanolamine/phosphocholine phosphatase: PHOSPHO1.
* Phosphatidylethanolamine => 1-Acyl-sn-glycero-3-phosphoethanolamine. Phosphatidylethanolamine + H2O <=> 1-Acyl-sn-glycero-3-phosphoethanolamine + Fatty acid (R02053, EC 3.1.1.4). Catalysed by secretory phospholipase A2: 128901216, PLA2G12A, PLA2G12B, PLA2G10, PLA2G1B, PLA2G3, 128918314, PLA2G2E, 128918316, 128918317; phospholipase B1, membrane-associated: PLB1; cytosolic phospholipase A2: 128908210, 128908283, PLA2G4F, 128908604, 128908605, 128908788, 128909339, PLA2G4A; calcium-independent phospholipase A2: PLA2G6.
* 1-Acyl-sn-glycero-3-phosphoethanolamine => sn-Glycero-3-phosphoethanolamine. 1-Acyl-sn-glycero-3-phosphoethanolamine + H2O <=> Fatty acid + sn-Glycero-3-phosphoethanolamine (R03416, EC 3.1.1.5). Catalysed by lysophospholipase I: LYPLA1; phospholipase B1, membrane-associated: PLB1; lysophospholipid hydrolase: PNPLA6, PNPLA7.
* sn-Glycero-3-phosphoethanolamine => Ethanolamine + sn-Glycerol 3-phosphate. sn-Glycero-3-phosphoethanolamine + H2O <=> Ethanolamine + sn-Glycerol 3-phosphate (R01470, EC 3.1.4.2). Catalysed by glycerophosphocholine phosphodiesterase GPCPD1: GPCPD1; glycerophosphocholine phosphodiesterase: GDPD5.
* 1-Acyl-sn-glycero-3-phosphoethanolamine => Phosphatidylethanolamine. Phosphatidylethanolamine + CoA <=> 1-Acyl-sn-glycero-3-phosphoethanolamine + Acyl-CoA (R04480, EC 2.3.1.23). Catalysed by lysophospholipid acyltransferase 5: LPCAT3; lysophospholipid acyltransferase 1/2: MBOAT1, MBOAT2.
* 2-Acyl-sn-glycero-3-phosphoethanolamine => sn-Glycero-3-phosphoethanolamine. 2-Acyl-sn-glycero-3-phosphoethanolamine + H2O <=> Fatty acid + sn-Glycero-3-phosphoethanolamine (R03417, EC 3.1.1.5). Catalysed by lysophospholipase II: LYPLA2; phospholipase B1, membrane-associated: PLB1; lysophospholipid hydrolase: PNPLA6, PNPLA7.
* Phosphatidylethanolamine => Phosphatidylserine. Phosphatidylethanolamine + L-Serine <=> Phosphatidylserine + Ethanolamine (R07376, EC 2.7.8.29). Catalysed by phosphatidylserine synthase 2: PTDSS2 (128908878).
* CDP-diacylglycerol => Phosphatidylglycerophosphate. CDP-diacylglycerol + sn-Glycerol 3-phosphate <=> CMP + Phosphatidylglycerophosphate (R01801, EC 2.7.8.5). Catalysed by CDP-diacylglycerol---glycerol-3-phosphate 3-phosphatidyltransferase: PGS1 (128917869).
* CDP-diacylglycerol + Phosphatidylglycerol => Cardiolipin. Phosphatidylglycerol + CDP-diacylglycerol <=> Cardiolipin + CMP (R02030, EC 2.7.8.41). Catalysed by cardiolipin synthase (CMP-forming): CRLS1 (128907959).
* Monolysocardiolipin => Cardiolipin. Acyl-CoA + Monolysocardiolipin <=> CoA + Cardiolipin (R09037, EC 2.3.1.-). Catalysed by monolysocardiolipin acyltransferase: TAFAZZIN (128903195); lysocardiolipin and lysophospholipid acyltransferase: LCLAT1.
* 1-Acylglycerophosphoinositol => 1-Phosphatidyl-D-myo-inositol. Acyl-CoA + 1-Acylglycerophosphoinositol <=> CoA + 1-Phosphatidyl-D-myo-inositol (R09034, EC 2.3.1.-). Catalysed by lysocardiolipin and lysophospholipid acyltransferase: LCLAT1; lysophosphatidic acid acyltransferase / lysophosphatidylinositol acyltransferase: AGPAT3, AGPAT4.
* 1-Acyl-sn-glycero-3-phosphoserine => Phosphatidylserine. Acyl-CoA + 1-Acyl-sn-glycero-3-phosphoserine <=> CoA + Phosphatidylserine (R09035, EC 2.3.1.-). Catalysed by lysophospholipid acyltransferase 5: LPCAT3; lysophospholipid acyltransferase 1/2: MBOAT1, MBOAT2.
* 1-Acyl-sn-glycero-3-phosphoglycerol => Phosphatidylglycerol. Acyl-CoA + 1-Acyl-sn-glycero-3-phosphoglycerol <=> CoA + Phosphatidylglycerol (R09036, EC 2.3.1.-). Catalysed by lysophosphatidylcholine acyltransferase / lyso-PAF acetyltransferase: LPCAT1, LPCAT2; lysocardiolipin and lysophospholipid acyltransferase: LCLAT1; lysophosphatidylglycerol acyltransferase 1: LPGAT1 (128907948).

Modules complete in this genome:
* Phosphatidylcholine (PC) biosynthesis, choline => PC (M00090)
* Phosphatidylcholine (PC) biosynthesis, PE => PC (M00091)
* Phosphatidylethanolamine (PE) biosynthesis, ethanolamine => PE (M00092)
